LPS core biosynthesis in Paracoccus sulfuroxidans

Class: Bacterial outer membrane biogenesis. Proteins placed by automatic annotation (unreviewed entries).

Member: lipid IVA 3-deoxy-D-manno-octulosonic acid transferase (EC 2.4.99.12). Genes: IQ24_03417 (A0A562NCV3), IQ24_01281 (A0A562NUY1)
  lipid IVA (E. coli) + CMP-3-deoxy-beta-D-manno-octulosonate = alpha-Kdo-(2->6)-lipid IVA (E. coli) + CMP + H(+) [RHEA:28066]
